L-tryptophan biosynthesis in Chryseobacterium oncorhynchi

Class: Amino-acid biosynthesis. Proteins placed by automatic annotation (unreviewed entries).

Sub-pathway: L-tryptophan from chorismate
Step 2 of 5: anthranilate phosphoribosyltransferase (EC 2.4.2.18). Genes: trpD (C1638_008340, A0A316X628)
  N-(5-phospho-beta-D-ribosyl)anthranilate + diphosphate = 5-phospho-alpha-D-ribose 1-diphosphate + anthranilate [RHEA:11768]
Step 3 of 5: phosphoribosylanthranilate isomerase (EC 5.3.1.24). Genes: trpF (C1638_008350, A0A316X1Q4)
  N-(5-phospho-beta-D-ribosyl)anthranilate = 1-(2-carboxyphenylamino)-1-deoxy-D-ribulose 5-phosphate [RHEA:21540]
Step 4 of 5: indole-3-glycerol-phosphate synthase (EC 4.1.1.48). Genes: trpC (C1638_008345, A0A316WXR8)
  1-(2-carboxyphenylamino)-1-deoxy-D-ribulose 5-phosphate + H(+) = (1S,2R)-1-C-(indol-3-yl)glycerol 3-phosphate + CO2 + H2O [RHEA:23476]
Step 5 of 5: tryptophan synthase (EC 4.2.1.20). Genes: trpB (C1638_008360, A0A316WYI2), trpA (C1638_008365, A0A316X106)
  (1S,2R)-1-C-(indol-3-yl)glycerol 3-phosphate + L-serine = D-glyceraldehyde 3-phosphate + L-tryptophan + H2O [RHEA:10532]
